Target: CRYBB2
Organism: Homo sapiens
Evidence: text mining, prediction, high-throughput screens or automatic expansion of pathway diagrams; not curated as such by hand
Identifier: P43320
Protein name: Beta-crystallin B2

Text-mined or predicted regulation:
PRKCA (Protein kinase C alpha type) acts on CRYBB2 [NetworKIN; PMID 17570479]
MAF (Transcription factor Maf) induces transcription of CRYBB2 [ExTRI; PMID 11747370]
Transcription factors without a cited paper, each regulates transcription of CRYBB2: CEBPA, CTCF, EGR1, FOS [PAZAR, DoRothEA confidence D]